Organism: Celeribacter indicus. Proteins placed by automatic annotation (unreviewed entries).

Member: glycine hydroxymethyltransferase (EC 2.1.2.1); D-alanine 2-hydroxymethyltransferase (EC 2.1.2.7). Genes: glyA (P73_0878, A0A0B5DPV7), glyA (P73_3953, A0A0B5DZ37), glyA (P73_4422, A0A0B5E9Y9)
  (6R)-5,10-methylene-5,6,7,8-tetrahydrofolate + glycine + H2O = (6S)-5,6,7,8-tetrahydrofolate + L-serine [RHEA:15481]
  (6R)-5,10-methylene-5,6,7,8-tetrahydrofolate + D-alanine + H2O = 2-methylserine + (6S)-5,6,7,8-tetrahydrofolate [RHEA:10064]
Member: methylenetetrahydrofolate reductase (NADH) (EC 1.5.1.54); methylenetetrahydrofolate reductase [NAD(P)H] (EC 1.5.1.20). Genes: P73_1277 (A0A0B5E0J6)
  (6S)-5-methyl-5,6,7,8-tetrahydrofolate + NAD(+) = (6R)-5,10-methylene-5,6,7,8-tetrahydrofolate + NADH + H(+) [RHEA:19821]
Member: methylenetetrahydrofolate dehydrogenase (NADP(+)) (EC 1.5.1.5); methenyltetrahydrofolate cyclohydrolase (EC 3.5.4.9). Genes: folD (P73_3954, A0A0B5E0B9), folD (P73_4395, A0A0B5E6M7)
  (6R)-5,10-methylene-5,6,7,8-tetrahydrofolate + NADP(+) = (6R)-5,10-methenyltetrahydrofolate + NADPH [RHEA:22812]
  (6R)-5,10-methenyltetrahydrofolate + H2O = (6R)-10-formyltetrahydrofolate + H(+) [RHEA:23700]
Member: methenyltetrahydrofolate cyclohydrolase (EC 3.5.4.9); methylenetetrahydrofolate dehydrogenase (NADP(+)) (EC 1.5.1.5). Genes: folD (P73_0127, A0A0B5DX67), folD (P73_1202, A0A0B5E0D0)
  (6R)-5,10-methenyltetrahydrofolate + H2O = (6R)-10-formyltetrahydrofolate + H(+) [RHEA:23700]
  (6R)-5,10-methylene-5,6,7,8-tetrahydrofolate + NADP(+) = (6R)-5,10-methenyltetrahydrofolate + NADPH [RHEA:22812]
Other members. Genes: P73_3969 (A0A0B5E0C9)

Pathway: tetrahydrofolate interconversion (one-carbon metabolism) in Celeribacter indicus.
